# Protein biosynthesis > ribosome biogenesis > rRNA biosynthesis > ITS1 rRNA removal > assembly factor (BRX1)

Organism: Digitaria exilis
Source: MapMan bin assignment (PLAZA 5.0)

Genes assigned to this bin (2):
- Dexi1A01G0019000
- Dexi1B01G0017610

Identifier: 17.1.1.8.1
Parent bin: Protein biosynthesis > ribosome biogenesis > rRNA biosynthesis > ITS1 rRNA removal
